D-alanine biosynthesis in Maribacter algicola

Class: Amino-acid biosynthesis. Proteins placed by automatic annotation (unreviewed entries).

Sub-pathway: D-alanine from L-alanine
Step 1 of 1: alanine racemase (EC 5.1.1.1). Genes: alr (DZC72_06085, A0A3R8R9U6)
  L-alanine = D-alanine [RHEA:20249]
